Protein translocation > mitochondrion > inner mitochondrion membrane TIM22 insertion system > component Tim9
Zoysia japonica ssp. nagirizaki, MapMan bin assignment (PLAZA 5.0)

Identifier: 23.2.4.3
Parent bin: Protein translocation > mitochondrion > inner mitochondrion membrane TIM22 insertion system

Genes assigned to this bin (3):
- Zjn_sc00128.1.g00890.1.sm.mkhc
- Zjn_sc00115.1.g00500.1.am.mk
- Zjn_sc00038.1.g02680.1.sm.mkhc
